Glycine biosynthesis in Spiroplasma helicoides

Class: Amino-acid biosynthesis. Proteins placed by automatic annotation (unreviewed entries).

Sub-pathway: glycine from L-serine
Step 1 of 1: glycine hydroxymethyltransferase (EC 2.1.2.1). Genes: glyA (SHELI_v1c06370, A0A1B3SKW3)
  (6R)-5,10-methylene-5,6,7,8-tetrahydrofolate + glycine + H2O = (6S)-5,6,7,8-tetrahydrofolate + L-serine [RHEA:15481]
